Drug metabolism in Panthera pardus (part 3 of 3)
Subsystem of 9691 (GEMsforTrophicLevels), a genome-scale metabolic model of Panthera pardus. It holds 528 reactions and 39 genes.

reaction | equation | compartment | EC | gene rule | PMID
GTACMPitr | glucuronide-thiomethyl-acetaminophen conjugate [cytosol] <-> glucuronide-thiomethyl-acetaminophen conjugate [endoplasmic reticulum] | several | - | - | -
IBUPGLUCitr | ibuprofen acyl glucuronide [endoplasmic reticulum] <-> ibuprofen acyl glucuronide [cytosol] | several | - | - | -
uptake of ibuprofen acyl glucuronide into hepatocytes | ibuprofen acyl glucuronide [extracellular] <-> ibuprofen acyl glucuronide [cytosol] | several | - | - | -
release of iboprofen acyl glucuronides into the portal blood | ATP [cytosol] + H2O [cytosol] + ibuprofen acyl glucuronide [cytosol] -> ADP [cytosol] + H+ [cytosol] + Pi [cytosol] + ibuprofen acyl glucuronide [extracellular] | several | - | - | 19889793
LSTN1GLUCitr | Losartan-N1-glucuronide [cytosol] <-> Losartan-N1-glucuronide [endoplasmic reticulum] | several | - | - | -
NDERSVitr | N-desmethyl-rosuvastatin [cytosol] <-> N-desmethyl-rosuvastatin [endoplasmic reticulum] | several | - | - | -
PTVSTM13itr | pitavastatin-M13 [endoplasmic reticulum] <-> pitavastatin-M13 [cytosol] | several | - | - | -
PTVSTM13te | pitavastatin-M13 [cytosol] <-> pitavastatin-M13 [extracellular] | several | - | - | -
TMDM1itr | Torasemide-M1 [endoplasmic reticulum] <-> Torasemide-M1 [cytosol] | several | - | - | -
TMDM5itr | Torasemide-M5 [cytosol] <-> Torasemide-M5 [endoplasmic reticulum] | several | - | - | -
TSACMGLUCitr | thiomethyl-sulphoxide-acetaminophen-glucuronide [cytosol] <-> thiomethyl-sulphoxide-acetaminophen-glucuronide [endoplasmic reticulum] | several | - | - | -
H2O2itr | H2O2 [endoplasmic reticulum] <-> H2O2 [cytosol] | several | - | - | -
UDPRIBc | H2O + NAD+ + UDP-glucuronate -> CO2 + NADH + udp-ribose | cytosol | - | - | -
PAPSitr | PAPS [endoplasmic reticulum] <-> PAPS [cytosol] | several | - | - | -
sulphation of acetaminophen in hepatocytes | PAPS + acetaminophen/paracetamol -> H+ + PAP + sulphate-conjugate-acetaminophen | cytosol | 2.8.2.1 | LOC109248452 or LOC109260614 | 2088871, 11535246, 9194521, 11215692
efflux of acetaminophen-sulphate into hepatic vein | ATP [cytosol] + H2O [cytosol] + sulphate-conjugate-acetaminophen [cytosol] -> ADP [cytosol] + H+ [cytosol] + Pi [cytosol] + sulphate-conjugate-acetaminophen [extracellular] | several | - | ABCC4 | 17640958
conjugation of cyclosporine with sulphate for excretion in hepatocytes | PAPS + cyclosporine -> H+ + PAP + cyclosporine-sulphate | cytosol | - | - | 8361996
efflux of cyclosporine-sulphate into bile | ATP [cytosol] + H2O [cytosol] + cyclosporine-sulphate [cytosol] -> ADP [cytosol] + H+ [cytosol] + Pi [cytosol] + cyclosporine-sulphate [extracellular] | several | - | - | 8361996, 8595701, 3276417, 1788988
efflux of cyclosporine-sulphate into hepatic vein | cyclosporine-sulphate [cytosol] <-> cyclosporine-sulphate [extracellular] | several | - | - | 8361996, 8595701, 3276417, 1788988
sulphation of thiomethyl-acetaminophen conjugate in hepatocytes | PAPS + thiomethyl-conjugate-acetaminophen -> H+ + PAP + sulphate-conjugate of thiomethyl-acetaminophen | cytosol | - | - | 1026559
efflux of sulphate-thiomethyl-acetaminophen conjugate into hepatic vein | ATP [cytosol] + H2O [cytosol] + sulphate-conjugate of thiomethyl-acetaminophen [cytosol] -> ADP [cytosol] + H+ [cytosol] + Pi [cytosol] + sulphate-conjugate of thiomethyl-acetaminophen [extracellular] | several | - | - | 1026559, 11215692
sulphation of thiomethyl-sulphoxide-conjugate of acetaminophen in hepatocytes | PAPS + thiomethyl-sulphoxide-conjugate-acetaminophen -> H+ + PAP + thiomethyl-sulphoxide-acetaminophen-sulphate | cytosol | - | - | 1026559
efflux of thiomethyl-sulphoxide-acetaminophen-sulphate into hepatic vein | ATP [cytosol] + H2O [cytosol] + thiomethyl-sulphoxide-acetaminophen-sulphate [cytosol] -> ADP [cytosol] + H+ [cytosol] + Pi [cytosol] + thiomethyl-sulphoxide-acetaminophen-sulphate [extracellular] | several | - | - | 1026559, 11215692
7BHGLZitr | 7-beta-OH-gliclazide [endoplasmic reticulum] <-> 7-beta-OH-gliclazide [cytosol] | several | - | - | -
excretion of 7-beta-OH-gliclazide into bile | ATP [cytosol] + H2O [cytosol] + 7-beta-OH-gliclazide [cytosol] -> ADP [cytosol] + H+ [cytosol] + Pi [cytosol] + 7-beta-OH-gliclazide [extracellular] | several | - | - | 1794262
excretion of 7-beta-OH-gliclazide into hepatic vein | 7-beta-OH-gliclazide [cytosol] <-> 7-beta-OH-gliclazide [extracellular] | several | - | - | 8825191
MHGLZitr | Methyl-hydroxy-gliclazide [endoplasmic reticulum] <-> Methyl-hydroxy-gliclazide [cytosol] | several | - | - | -
excretion of Methyl-hydroxy-gliclazide into bile | ATP [cytosol] + H2O [cytosol] + Methyl-hydroxy-gliclazide [cytosol] -> ADP [cytosol] + H+ [cytosol] + Pi [cytosol] + Methyl-hydroxy-gliclazide [extracellular] | several | - | - | 1794262
excretion of Methyl-hydroxy-gliclazide into hepatic vein | Methyl-hydroxy-gliclazide [cytosol] <-> Methyl-hydroxy-gliclazide [extracellular] | several | - | - | 8825191
oxidation of tacrolimus in hepatocytes | H+ + NADPH + O2 + Tacrolimus -> H2O + NADP+ + 12-HT or M-VI, 12-hydroxy tacrolimus | endoplasmic reticulum | 1.14.13.-, 1.14.14.1 | ENSPPRG00000010396 or CYP3A132 or CYP3A131 | 16501005, 12190331, 7536652, 1382896, 17965516
12HTACRitr | 12-HT or M-VI, 12-hydroxy tacrolimus [endoplasmic reticulum] <-> 12-HT or M-VI, 12-hydroxy tacrolimus [cytosol] | several | - | - | -
efflux of 12-hydroxy tacrolimus into intestinal lumen by ABC transporter | ATP [cytosol] + H2O [cytosol] + 12-HT or M-VI, 12-hydroxy tacrolimus [cytosol] -> ADP [cytosol] + H+ [cytosol] + Pi [cytosol] + 12-HT or M-VI, 12-hydroxy tacrolimus [extracellular] | several | - | - | 12190331
exit of 12-hydroxy tacrolimus into portal blood | 12-HT or M-VI, 12-hydroxy tacrolimus [cytosol] <-> 12-HT or M-VI, 12-hydroxy tacrolimus [extracellular] | several | - | - | 12676880, 8732283
demethylation of 13-O-desmethyl-tacrolimus to 13,31-O-Didesmethyl-tacrolimus in hepatocytes | H+ + SAH + 13-O-desmethyl tacrolimus, 13-DMT or M-I -> SAM + 13,31-O-Didesmethyl-tacrolimus | endoplasmic reticulum | - | - | 12190331, 7536652, 17965516
13HTACRitr | 13,31-O-Didesmethyl-tacrolimus [endoplasmic reticulum] <-> 13,31-O-Didesmethyl-tacrolimus [cytosol] | several | - | - | -
efflux of 13,31-O-Didesmethyl-tacrolimus into bile | ATP [cytosol] + H2O [cytosol] + 13,31-O-Didesmethyl-tacrolimus [cytosol] -> ADP [cytosol] + H+ [cytosol] + Pi [cytosol] + 13,31-O-Didesmethyl-tacrolimus [extracellular] | several | - | - | 10348790, 17965516, 12190331, 7534100
exit of 13,31-O-Didesmethyl-tacrolimus into hepatic vein | 13,31-O-Didesmethyl-tacrolimus [cytosol] -> 13,31-O-Didesmethyl-tacrolimus [extracellular] | several | - | - | 10348790, 17965516, 12190331, 7534100
demethylation of 31-O-desmethyl-tacrolimus to 13,31-O-Didesmethyl-tacrolimus in hepatocytes | H+ + SAH + 31-DMT or M-II, 31-O-desmethyl tacrolimus -> SAM + 13,31-O-Didesmethyl-tacrolimus | endoplasmic reticulum | - | - | 12190331, 7536652, 17965516
demthylation of tacrolimus to 13-O-desmethyl tacrolimus in hepatocytes | H+ + SAH + Tacrolimus -> SAM + 13-O-desmethyl tacrolimus, 13-DMT or M-I | endoplasmic reticulum | - | - | 16501005, 12190331, 7536652, 1382896
demthylation of 13-O-desmethyl tacrolimus to 13,15-O-didesmethyl tacrolimus in hepatocytes | H+ + SAH + 13-O-desmethyl tacrolimus, 13-DMT or M-I -> SAM + 13,15-O-didesmethyl tacrolimus | endoplasmic reticulum | - | - | 16501005, 12190331, 7536652, 1382896
1513TACRitr | 13,15-O-didesmethyl tacrolimus [endoplasmic reticulum] <-> 13,15-O-didesmethyl tacrolimus [cytosol] | several | - | - | -
efflux of 13,15-O-didesmethyl tacrolimus into intestinal lumen by ABC transporter | ATP [cytosol] + H2O [cytosol] + 13,15-O-didesmethyl tacrolimus [cytosol] -> ADP [cytosol] + H+ [cytosol] + Pi [cytosol] + 13,15-O-didesmethyl tacrolimus [extracellular] | several | - | - | 12190331
exit of 13,15-O-didesmethyl tacrolimus into portal blood | 13,15-O-didesmethyl tacrolimus [cytosol] <-> 13,15-O-didesmethyl tacrolimus [extracellular] | several | - | - | 12676880, 8732283
13DMTitr | 13-O-desmethyl tacrolimus, 13-DMT or M-I [endoplasmic reticulum] <-> 13-O-desmethyl tacrolimus, 13-DMT or M-I [cytosol] | several | - | - | -
efflux of 13-O-desmethyl tacrolimus into intestinal lumen by ABC transporter | ATP [cytosol] + H2O [cytosol] + 13-O-desmethyl tacrolimus, 13-DMT or M-I [cytosol] -> ADP [cytosol] + H+ [cytosol] + Pi [cytosol] + 13-O-desmethyl tacrolimus, 13-DMT or M-I [extracellular] | several | - | - | 12190331
exit of 13-O-desmethyl tacrolimus into portal blood | 13-O-desmethyl tacrolimus, 13-DMT or M-I [cytosol] <-> 13-O-desmethyl tacrolimus, 13-DMT or M-I [extracellular] | several | - | - | 12676880, 8732283
oxidation of 4-OH-midazolam to 1,4-Dihydroxy-midazolam in hepatocytes | H+ + NADPH + O2 + 4-OH-midazolam -> H2O + NADP+ + 1,4-Dihydroxy-midazolam | endoplasmic reticulum | 1.14.13.-, 1.14.14.1 | ENSPPRG00000010396 or CYP3A132 or CYP3A131 | 8689807, 3196361, 8185679, 18256203, 17635335
14HMDZitr | 1,4-Dihydroxy-midazolam [endoplasmic reticulum] <-> 1,4-Dihydroxy-midazolam [cytosol] | several | - | - | -
efflux of 1,4-Dihydroxy-midazolam into hepatic vein | 1,4-Dihydroxy-midazolam [cytosol] <-> 1,4-Dihydroxy-midazolam [extracellular] | several | - | - | 18256203, 7199324
oxidation of 1-OH-midazolam to 1,4-Dihydroxy-midazolam in hepatocytes | H+ + NADPH + O2 + 1'-OH-midazolam -> H2O + NADP+ + 1,4-Dihydroxy-midazolam | endoplasmic reticulum | 1.14.13.-, 1.14.14.1 | ENSPPRG00000010396 or CYP3A132 or CYP3A131 | 8689807, 3196361, 8185679, 18256203, 17635335
demthylation of 15-O-desmethyl tacrolimus to 13,15-O-didesmethyl tacrolimus in hepatocytes | H+ + SAH + 15-DMT or M-III, 15-O-desmethyl tacrolimus -> SAM + 13,15-O-didesmethyl tacrolimus | endoplasmic reticulum | - | - | 12190331, 7536652, 17965516
demethylation of 15-O-desmethyl tacrolimus to 15, 31-O-Didesmethyl-tacrolimus in hepatocytes | H+ + SAH + 15-DMT or M-III, 15-O-desmethyl tacrolimus -> SAM + 15,31-O-Didesmethyl-tacrolimus | endoplasmic reticulum | - | - | 12190331, 7536652, 17965516
1531TACRitr | 15,31-O-Didesmethyl-tacrolimus [endoplasmic reticulum] <-> 15,31-O-Didesmethyl-tacrolimus [cytosol] | several | - | - | -
efflux of 15, 31-O-Didesmethyl-tacrolimus into bile | ATP [cytosol] + H2O [cytosol] + 15,31-O-Didesmethyl-tacrolimus [cytosol] -> ADP [cytosol] + H+ [cytosol] + Pi [cytosol] + 15,31-O-Didesmethyl-tacrolimus [extracellular] | several | - | - | 10348790, 17965516, 12190331, 7534100
exit of 15, 31-O-Didesmethyl-tacrolimus into hepatic vein | 15,31-O-Didesmethyl-tacrolimus [cytosol] -> 15,31-O-Didesmethyl-tacrolimus [extracellular] | several | - | - | 10348790, 17965516, 12190331, 7534100
demethylation of 31-O-desmethyl tacrolimus to 15, 31-O-Didesmethyl-tacrolimus in hepatocytes | H+ + SAH + 31-DMT or M-II, 31-O-desmethyl tacrolimus -> SAM + 15,31-O-Didesmethyl-tacrolimus | endoplasmic reticulum | - | - | 12190331, 7536652, 17965516
demethylation of tacrolimus to 15-O-desmethyl tacrolimus in hepatocytes | H+ + SAH + Tacrolimus -> SAM + 15-DMT or M-III, 15-O-desmethyl tacrolimus | endoplasmic reticulum | - | - | 16501005, 12190331, 7536652, 1382896
15DMTitr | 15-DMT or M-III, 15-O-desmethyl tacrolimus [endoplasmic reticulum] <-> 15-DMT or M-III, 15-O-desmethyl tacrolimus [cytosol] | several | - | - | -
efflux of 15-O-desmethyl tacrolimus into intestinal lumen by ABC transporter | ATP [cytosol] + H2O [cytosol] + 15-DMT or M-III, 15-O-desmethyl tacrolimus [cytosol] -> ADP [cytosol] + H+ [cytosol] + Pi [cytosol] + 15-DMT or M-III, 15-O-desmethyl tacrolimus [extracellular] | several | - | - | 12190331
exit of 15-O-desmethyl tacrolimus into portal blood | 15-DMT or M-III, 15-O-desmethyl tacrolimus [cytosol] <-> 15-DMT or M-III, 15-O-desmethyl tacrolimus [extracellular] | several | - | - | 12676880, 8732283
oxidation of midazolam to 1-OH-midazolam in hepatocytes | H+ + NADPH + O2 + Midazolam -> H2O + NADP+ + 1'-OH-midazolam | endoplasmic reticulum | 1.14.13.-, 1.14.14.1 | ENSPPRG00000010396 or CYP3A132 or CYP3A131 | 8689807, 3196361, 8185679, 18256203, 17635335
1OHMDZitr | 1'-OH-midazolam [endoplasmic reticulum] <-> 1'-OH-midazolam [cytosol] | several | - | - | -
efflux of 1-OH-midazolam into portal blood | 1'-OH-midazolam [cytosol] <-> 1'-OH-midazolam [extracellular] | several | - | - | 17498391
demethylation of tacrolimus to 31-O-desmethyl tacrolimus in hepatocytes | H+ + SAH + Tacrolimus -> SAM + 31-DMT or M-II, 31-O-desmethyl tacrolimus | endoplasmic reticulum | - | - | 16501005, 12190331, 7536652, 1382896
31DMTitr | 31-DMT or M-II, 31-O-desmethyl tacrolimus [endoplasmic reticulum] <-> 31-DMT or M-II, 31-O-desmethyl tacrolimus [cytosol] | several | - | - | -
efflux of 31-O-desmethyl tacrolimus into intestinal lumen by ABC transporter | ATP [cytosol] + H2O [cytosol] + 31-DMT or M-II, 31-O-desmethyl tacrolimus [cytosol] -> ADP [cytosol] + H+ [cytosol] + Pi [cytosol] + 31-DMT or M-II, 31-O-desmethyl tacrolimus [extracellular] | several | - | - | 12190331
exit of 31-O-desmethyl tacrolimus into portal blood | 31-DMT or M-II, 31-O-desmethyl tacrolimus [cytosol] <-> 31-DMT or M-II, 31-O-desmethyl tacrolimus [extracellular] | several | - | - | 12676880, 8732283
conversion of 3-hydroxy-lovastatin lactone to acid form | H2O + 3''-hydroxy-lovastatin lactone form -> H+ + 3''-hydroxy-lovastatin acid form | cytosol | 3.1.1.2 | PON3 | 1929403
release of 3-hydroxy-lovastatin acid form into bile | ATP [cytosol] + H2O [cytosol] + 3''-hydroxy-lovastatin acid form [cytosol] -> ADP [cytosol] + H+ [cytosol] + Pi [cytosol] + 3''-hydroxy-lovastatin acid form [extracellular] | several | - | - | 1929403
oxidation of acetaminophen to 3-OH-acetaminophen in hepatocytes | H+ + NADPH + O2 + acetaminophen/paracetamol -> H2O + NADP+ + 3-hydroxy-acetaminophen | endoplasmic reticulum | 1.14.13.- | CYP2E1 or CYP2A13 or CYP2A25 | 11095574
excretion of 4-beta-OH-gliclazide into bile | ATP [cytosol] + H2O [cytosol] + 4-beta-OH-gliclazide [cytosol] -> ADP [cytosol] + H+ [cytosol] + Pi [cytosol] + 4-beta-OH-gliclazide [extracellular] | several | - | - | 1794262
excretion of 4-beta-OH-gliclazide into hepatic vein | 4-beta-OH-gliclazide [cytosol] <-> 4-beta-OH-gliclazide [extracellular] | several | - | - | 8825191
oxidation of gliclazide to 4-beta-OH-gliclazide in hepatocytes | H+ + NADPH + O2 + Gliclazide -> H2O + NADP+ + 4-beta-OH-gliclazide | endoplasmic reticulum | - | - | 18204476, 1794262, 17517049, 8825191, 3984386
4BHGLZitr | 4-beta-OH-gliclazide [endoplasmic reticulum] <-> 4-beta-OH-gliclazide [cytosol] | several | - | - | -
oxidation of midazolam to 4-OH-midazolam in hepatocytes | H+ + NADPH + O2 + Midazolam -> H2O + NADP+ + 4-OH-midazolam | endoplasmic reticulum | 1.14.13.-, 1.14.14.1 | ENSPPRG00000010396 or CYP3A132 or CYP3A131 | 8689807, 3196361, 8185679, 18256203, 17635335
4OHMDZitr | 4-OH-midazolam [endoplasmic reticulum] <-> 4-OH-midazolam [cytosol] | several | - | - | -
efflux of 4-OH-midazolam into hepatic vein | 4-OH-midazolam [cytosol] <-> 4-OH-midazolam [extracellular] | several | - | - | 18256203, 7199324
excretion of 6-alpha-OH-gliclazide into bile | ATP [cytosol] + H2O [cytosol] + 6-alpha-OH-gliclazide [cytosol] -> ADP [cytosol] + H+ [cytosol] + Pi [cytosol] + 6-alpha-OH-gliclazide [extracellular] | several | - | - | 1794262
excretion of 6-alpha-OH-gliclazide into hepatic vein | 6-alpha-OH-gliclazide [cytosol] <-> 6-alpha-OH-gliclazide [extracellular] | several | - | - | 8825191
oxidation of gliclazide to 6-alpha-OH-gliclazide in hepatocytes | H+ + NADPH + O2 + Gliclazide -> H2O + NADP+ + 6-alpha-OH-gliclazide | endoplasmic reticulum | - | - | 18204476, 1794262, 17517049, 8825191, 3984386
6AHGLZitr | 6-alpha-OH-gliclazide [endoplasmic reticulum] <-> 6-alpha-OH-gliclazide [cytosol] | several | - | - | -
excretion of 6-beta-OH-gliclazide into bile | ATP [cytosol] + H2O [cytosol] + 6-beta-OH-gliclazide [cytosol] -> ADP [cytosol] + H+ [cytosol] + Pi [cytosol] + 6-beta-OH-gliclazide [extracellular] | several | - | - | 1794262
excretion of 6-beta-OH-gliclazide into hepatic vein | 6-beta-OH-gliclazide [cytosol] <-> 6-beta-OH-gliclazide [extracellular] | several | - | - | 8825191
excretion of 6-beta-OH-gliclazide-glucuronide into bile | ATP [cytosol] + H2O [cytosol] + 6-beta-OH-gliclazide-glucuronide [cytosol] -> ADP [cytosol] + H+ [cytosol] + Pi [cytosol] + 6-beta-OH-gliclazide-glucuronide [extracellular] | several | - | - | 1794262
excretion of 6-beta-OH-gliclazide-glucuronide into hepatic vein | 6-beta-OH-gliclazide-glucuronide [cytosol] <-> 6-beta-OH-gliclazide-glucuronide [extracellular] | several | - | - | 8825191
glucuronidation of 6-beta-OH-gliclazide-glucuronide in hepatocytes | UDP-glucuronate + 6-beta-OH-gliclazide -> H+ + UDP + 6-beta-OH-gliclazide-glucuronide | endoplasmic reticulum | - | - | 3984386
6BHGLZGLCitr | 6-beta-OH-gliclazide-glucuronide [endoplasmic reticulum] <-> 6-beta-OH-gliclazide-glucuronide [cytosol] | several | - | - | -
oxidation of gliclazide to 6-beta-OH-gliclazide in hepatocytes | H+ + NADPH + O2 + Gliclazide -> H2O + NADP+ + 6-beta-OH-gliclazide | endoplasmic reticulum | 1.14.13.-, 1.14.14.1 | CYP2D6 | 18204476, 1794262, 17517049, 8825191, 3984386
6BHGLZitr | 6-beta-OH-gliclazide [endoplasmic reticulum] <-> 6-beta-OH-gliclazide [cytosol] | several | - | - | -
excretion of 7-alpha-OH-gliclazide into bile | ATP [cytosol] + H2O [cytosol] + 7-alpha-OH-gliclazide [cytosol] -> ADP [cytosol] + H+ [cytosol] + Pi [cytosol] + 7-alpha-OH-gliclazide [extracellular] | several | - | - | 1794262
excretion of 7-alpha-OH-gliclazide into hepatic vein | 7-alpha-OH-gliclazide [cytosol] <-> 7-alpha-OH-gliclazide [extracellular] | several | - | - | 8825191
oxidation of gliclazide to 7-alpha-OH-gliclazide in hepatocytes | H+ + NADPH + O2 + Gliclazide -> H2O + NADP+ + 7-alpha-OH-gliclazide | endoplasmic reticulum | - | - | 18204476, 1794262, 17517049, 8825191, 3984386
7AHGLZitr | 7-alpha-OH-gliclazide [endoplasmic reticulum] <-> 7-alpha-OH-gliclazide [cytosol] | several | - | - | -
efflux of acetaminophen by P-gp from the enterocytes into lumen | ATP [cytosol] + H2O [cytosol] + acetaminophen/paracetamol [cytosol] -> ADP [cytosol] + H+ [cytosol] + Pi [cytosol] + acetaminophen/paracetamol [extracellular] | several | 3.6.3.44 | ABCB1 | 16930294, 20955690
uptake of acetaminophen by enterocytes | acetaminophen/paracetamol [extracellular] <-> acetaminophen/paracetamol [cytosol] | several | - | - | 8165189, 34689
ACMPitr | acetaminophen/paracetamol [cytosol] <-> acetaminophen/paracetamol [endoplasmic reticulum] | several | - | - | -
glucuronidation of acetaminophen in hepatocytes | UDP-glucuronate + acetaminophen/paracetamol -> H+ + UDP + Acetaminophen glucuronide | endoplasmic reticulum | 2.4.1.17 | LOC109264873 | 11714888, 11215692
ACMPGLUitr | Acetaminophen glucuronide [endoplasmic reticulum] <-> Acetaminophen glucuronide [cytosol] | several | - | - | -
NAPQIhr | H+ + NADPH + O2 + acetaminophen/paracetamol -> 2 H2O + NADP+ + NAPQI | endoplasmic reticulum | - | - | -
TMACMPhr | 5 H+ + 6 NADPH + O2 + SAM + NAPQI + PAPS -> 5 H2O + 6 NADP+ + SAH + thiomethyl-conjugate-acetaminophen + PAP | endoplasmic reticulum | - | - | -
glucuronidation of thiomethyl-acetaminophen conjugate in hepatocytes | UDP-glucuronate + thiomethyl-conjugate-acetaminophen -> H+ + UDP + glucuronide-thiomethyl-acetaminophen conjugate | endoplasmic reticulum | - | - | 1026559
formation of thiomethyl-sulphoxide-conjugate of acetaminophen in hepatocytes | H+ + NADPH + O2 + thiomethyl-conjugate-acetaminophen -> H2O + NADP+ + thiomethyl-sulphoxide-conjugate-acetaminophen | endoplasmic reticulum | - | - | 11215692
glucuronidation of thiomethyl-sulphoxide-conjugate of acetaminophen in hepatocytes | UDP-glucuronate + thiomethyl-sulphoxide-conjugate-acetaminophen -> H+ + UDP + thiomethyl-sulphoxide-acetaminophen-glucuronide | endoplasmic reticulum | - | - | 1026559
THSACMPitr | thiomethyl-sulphoxide-conjugate-acetaminophen [endoplasmic reticulum] <-> thiomethyl-sulphoxide-conjugate-acetaminophen [cytosol] | several | - | - | -
TMACMPitr | thiomethyl-conjugate-acetaminophen [endoplasmic reticulum] <-> thiomethyl-conjugate-acetaminophen [cytosol] | several | - | - | -
alternative pathway for formation of AM19 from AM1 in hepatocytes | H+ + NADPH + O2 + AM1 (cyclosporine) -> H2O + NADP+ + AM19 (cyclosporine) | endoplasmic reticulum | 1.14.13.-, 1.14.14.1 | ENSPPRG00000010396 or CYP3A132 or CYP3A131 | 8595701
AM19CSitr | AM19 (cyclosporine) [endoplasmic reticulum] <-> AM19 (cyclosporine) [cytosol] | several | - | - | -
efflux of AM19-cyclosporine into bile | ATP [cytosol] + H2O [cytosol] + AM19 (cyclosporine) [cytosol] -> ADP [cytosol] + H+ [cytosol] + Pi [cytosol] + AM19 (cyclosporine) [extracellular] | several | - | - | 8361996, 8595701, 3276417, 1788988
efflux of AM19-cyclosporine into hepatic vein | AM19 (cyclosporine) [cytosol] <-> AM19 (cyclosporine) [extracellular] | several | - | - | 8361996, 8595701, 3276417, 1788988
oxidation of AM9 to AM19 (cyclosporine) in hepatocytes | H+ + NADPH + O2 + AM9 (cyclosporine) -> H2O + NADP+ + AM19 (cyclosporine) | endoplasmic reticulum | - | - | 8361996, 2568911, 10503812
demethylation of AM1A to AM1A4N in hepatocytes | H+ + SAH + AM1A (cyclosporine) -> SAM + AM1A4N (cyclosporine) | cytosol | - | - | 8361996, 2568911, 10503812
efflux of AM1A4N-cyclosporine into bile | ATP [cytosol] + H2O [cytosol] + AM1A4N (cyclosporine) [cytosol] -> ADP [cytosol] + H+ [cytosol] + Pi [cytosol] + AM1A4N (cyclosporine) [extracellular] | several | - | - | 1788988, 8361996, 8595701, 3276417
oxidation of AM1c to AM1Ac in hepatocytes (alternative mechanism) | O2 + AM1c (cyclosporine) -> H+ + H2O + AM1Ac (cyclosporine) | endoplasmic reticulum | - | - | 8595701, 8361996
formation of AM1A-cyclosporine in hepatocytes | NADPH + O2 + AM1AL (cyclosporine) -> H2O + NADP+ + AM1A (cyclosporine) | endoplasmic reticulum | - | - | 8361996, 2568911, 10503812
AM1ACSitr | AM1A (cyclosporine) [endoplasmic reticulum] <-> AM1A (cyclosporine) [cytosol] | several | - | - | -
efflux of AM1A-cyclosporine into bile | ATP [cytosol] + H2O [cytosol] + AM1A (cyclosporine) [cytosol] -> ADP [cytosol] + H+ [cytosol] + Pi [cytosol] + AM1A (cyclosporine) [extracellular] | several | - | - | 8361996, 8595701, 3276417, 1788988
efflux of AM1A (cyclosporine) into portal blood | AM1A (cyclosporine) [cytosol] <-> AM1A (cyclosporine) [extracellular] | several | - | - | 8849485, 1389941, 8361996, 8595701
formation of AM1AL-cyclosporine in hepatocytes | NADP+ + AM1 (cyclosporine) -> H+ + NADPH + AM1AL (cyclosporine) | cytosol | - | - | 8361996, 2568911, 10503812
efflux of AM1AL-cyclosporine into bile | ATP [cytosol] + H2O [cytosol] + AM1AL (cyclosporine) [cytosol] -> ADP [cytosol] + H+ [cytosol] + Pi [cytosol] + AM1AL (cyclosporine) [extracellular] | several | - | - | 1788988, 8361996, 8595701, 3276417
efflux of AM1AL (cyclosporine) into portal blood | AM1AL (cyclosporine) [cytosol] <-> AM1AL (cyclosporine) [extracellular] | several | - | - | 8849485, 1389941, 8361996, 8595701
AM1ALCSitr | AM1AL (cyclosporine) [cytosol] <-> AM1AL (cyclosporine) [endoplasmic reticulum] | several | - | - | -
demethylation of AM1c9 to AM1c4N9 in hepatocytes (alternative mechanism) | H+ + SAH + AM1c9 (cyclosporine) -> SAM + AM1c4N9 (cyclosporine) | cytosol | - | - | 8595701, 8361996
efflux of AM1c4N9-cyclosporine into bile | ATP [cytosol] + H2O [cytosol] + AM1c4N9 (cyclosporine) [cytosol] -> ADP [cytosol] + H+ [cytosol] + Pi [cytosol] + AM1c4N9 (cyclosporine) [extracellular] | several | - | - | 1788988, 8361996, 8595701, 3276417
oxidation of AM1c to AM1c9 in hepatocytes (alternative mechanism) | H+ + NADPH + O2 + AM1c (cyclosporine) -> H2O + NADP+ + AM1c9 (cyclosporine) | endoplasmic reticulum | - | - | 8595701, 8361996
AM1C9CSitr | AM1c9 (cyclosporine) [endoplasmic reticulum] <-> AM1c9 (cyclosporine) [cytosol] | several | - | - | -
efflux of AM1c9-cyclosporine into bile | ATP [cytosol] + H2O [cytosol] + AM1c9 (cyclosporine) [cytosol] -> ADP [cytosol] + H+ [cytosol] + Pi [cytosol] + AM1c9 (cyclosporine) [extracellular] | several | - | - | 8361996, 8595701, 3276417, 1788988
efflux of AM1c9-cyclosporine into hepatic vein | AM1c9 (cyclosporine) [cytosol] <-> AM1c9 (cyclosporine) [extracellular] | several | - | - | 8361996, 8595701, 3276417, 1788988
oxidation of cyclosporine to AM1c in hepatocytes | H+ + NADPH + O2 + cyclosporine -> H2O + NADP+ + AM1c (cyclosporine) | endoplasmic reticulum | - | - | 8361996, 2568911, 10503812
glucuronidation of AM1c in hepatocytes | UDP-glucuronate + AM1c (cyclosporine) -> H+ + UDP + AM1c-glucuronide (cyclosporine) | endoplasmic reticulum | - | - | 8361996
AM1CCSitr | AM1c (cyclosporine) [endoplasmic reticulum] <-> AM1c (cyclosporine) [cytosol] | several | - | - | -
efflux of AM1c-cyclosporine into bile | ATP [cytosol] + H2O [cytosol] + AM1c (cyclosporine) [cytosol] -> ADP [cytosol] + H+ [cytosol] + Pi [cytosol] + AM1c (cyclosporine) [extracellular] | several | - | - | 8361996, 8595701, 3276417, 1788988
efflux of AM1c-cyclosporine into hepatic vein | AM1c (cyclosporine) [cytosol] <-> AM1c (cyclosporine) [extracellular] | several | - | - | 8361996, 8595701, 3276417, 1788988
oxidation of cyclosporine to AM1 in hepatocytes | H+ + NADPH + O2 + cyclosporine -> H2O + NADP+ + AM1 (cyclosporine) | endoplasmic reticulum | 1.14.13.-, 1.14.14.1 | ENSPPRG00000010396 or CYP3A132 or CYP3A131 | 8361996, 2568911, 10503812
AM1CSAitr | AM1 (cyclosporine) [endoplasmic reticulum] <-> AM1 (cyclosporine) [cytosol] | several | - | - | -
efflux of AM1 (cyclosporine) into portal blood | AM1 (cyclosporine) [cytosol] <-> AM1 (cyclosporine) [extracellular] | several | - | - | 8849485, 1389941, 8361996, 8595701
efflux of AM1-cyclosporine into bile | ATP [cytosol] + H2O [cytosol] + AM1 (cyclosporine) [cytosol] -> ADP [cytosol] + H+ [cytosol] + Pi [cytosol] + AM1 (cyclosporine) [extracellular] | several | - | - | 8361996, 8595701, 3276417, 1788988
demethylation of AM9 to AM4N9 in hepatocytes | H+ + SAH + AM9 (cyclosporine) -> SAM + AM4N9 (cyclosporine) | cytosol | - | - | 8361996, 2568911, 10503812
efflux of AM4N9-cyclosporine into hepatic vein | AM4N9 (cyclosporine) [cytosol] <-> AM4N9 (cyclosporine) [extracellular] | several | - | - | 8361996, 8595701, 3276417, 1788988
efflux of AM4N9-cyclosporine into bile | ATP [cytosol] + H2O [cytosol] + AM4N9 (cyclosporine) [cytosol] -> ADP [cytosol] + H+ [cytosol] + Pi [cytosol] + AM4N9 (cyclosporine) [extracellular] | several | - | - | 8361996, 8595701, 3276417, 1788988
AM4N9CSitr | AM4N9 (cyclosporine) [endoplasmic reticulum] <-> AM4N9 (cyclosporine) [cytosol] | several | - | - | -
oxidation of AM4N to AM4N9 in hepatocytes | H+ + NADPH + O2 + AM4N (cyclosporine) -> H2O + NADP+ + AM4N9 (cyclosporine) | endoplasmic reticulum | - | - | 8361996, 2568911, 10503812
demethylation of cyclosporine to AM4N in hepatocytes | H+ + SAH + cyclosporine -> SAM + AM4N (cyclosporine) | cytosol | - | - | 8361996, 2568911, 10503812
efflux of AM4N-cyclosporine into bile | ATP [cytosol] + H2O [cytosol] + AM4N (cyclosporine) [cytosol] -> ADP [cytosol] + H+ [cytosol] + Pi [cytosol] + AM4N (cyclosporine) [extracellular] | several | - | - | 8361996, 8595701, 3276417, 1788988
efflux of AM4N (cyclosporine) into portal blood | AM4N (cyclosporine) [cytosol] <-> AM4N (cyclosporine) [extracellular] | several | - | - | 8849485, 1389941, 8361996, 8595701
AM4NCSitr | AM4N (cyclosporine) [cytosol] <-> AM4N (cyclosporine) [endoplasmic reticulum] | several | - | - | -
oxidation of cyclosporine to AM9 in hepatocytes | H+ + NADPH + O2 + cyclosporine -> H2O + NADP+ + AM9 (cyclosporine) | endoplasmic reticulum | 1.14.13.-, 1.14.14.1 | ENSPPRG00000010396 or CYP3A132 or CYP3A131 | 8361996, 2568911, 10503812
AM9CSAitr | AM9 (cyclosporine) [endoplasmic reticulum] <-> AM9 (cyclosporine) [cytosol] | several | - | - | -
efflux of AM9-cyclosporine into bile | ATP [cytosol] + H2O [cytosol] + AM9 (cyclosporine) [cytosol] -> ADP [cytosol] + H+ [cytosol] + Pi [cytosol] + AM9 (cyclosporine) [extracellular] | several | - | - | 8361996, 8595701, 3276417, 1788988
efflux of AM9 (cyclosporine) into portal blood | AM9 (cyclosporine) [cytosol] <-> AM9 (cyclosporine) [extracellular] | several | - | - | 8849485, 1389941, 8361996, 8595701
uptake of cyclosporine by the enterocytes | cyclosporine [extracellular] <-> cyclosporine [cytosol] | several | - | - | 1540489
efflux of cyclosporine by P-gp from the enterocytes into lumen | ATP [cytosol] + H2O [cytosol] + cyclosporine [cytosol] -> ADP [cytosol] + H+ [cytosol] + Pi [cytosol] + cyclosporine [extracellular] | several | 3.6.3.44 | ABCB1 | 20103563
CSAitr | cyclosporine [cytosol] <-> cyclosporine [endoplasmic reticulum] | several | - | - | -
excretion of dehydro-gliclazide into bile | ATP [cytosol] + H2O [cytosol] + dehydro-gliclazide [cytosol] -> ADP [cytosol] + H+ [cytosol] + Pi [cytosol] + dehydro-gliclazide [extracellular] | several | - | - | 1794262
excretion of dehydro-gliclazide into hepatic vein | dehydro-gliclazide [cytosol] <-> dehydro-gliclazide [extracellular] | several | - | - | 8825191
dehydrogenation of gliclazide to dehydro-gliclazide in hepatocytes | NADP+ + Gliclazide -> H+ + NADPH + dehydro-gliclazide | cytosol | - | - | 8825191
formation of epoxy derivative of tacrolimus in hepatocytes | 3 H+ + O2 + 3 SAH + Tacrolimus -> 3 SAM + 31-O-Desmethyl,19-Hydroxy,37, 39-Epoxy-tacrolimus | endoplasmic reticulum | - | - | 12190331, 7536652, 17965516, 16501005
excretion of gliclazide into bile | ATP [cytosol] + H2O [cytosol] + Gliclazide [cytosol] -> ADP [cytosol] + H+ [cytosol] + Pi [cytosol] + Gliclazide [extracellular] | several | - | - | 1794262
uptake of gliclazide into enterocytes | Gliclazide [extracellular] <-> Gliclazide [cytosol] | several | - | - | 18844675, 1794262
GLZitr | Gliclazide [cytosol] <-> Gliclazide [endoplasmic reticulum] | several | - | - | -
reconversion of open acid form to lactone form of lovastatin | ATP + lovastatin-hydroxyacid form -> AMP + PPi + lovastatin lactone form | cytosol | - | - | 11560866, 7905377, 11950779
conversion of pro-durg lovastatin to active hydroxyacid form in hepatocytes | H2O + lovastatin lactone form -> H+ + lovastatin-hydroxyacid form | cytosol | 3.1.1.2 | PON3 | 9929499, 15772423, 1929403
efflux of lovastatin acid by P-gp from the enterocytes into lumen | ATP [cytosol] + H2O [cytosol] + lovastatin-hydroxyacid form [cytosol] -> ADP [cytosol] + H+ [cytosol] + Pi [cytosol] + lovastatin-hydroxyacid form [extracellular] | several | 3.6.3.44 | ABCB1 | 20103563
LVSTACIDitr | lovastatin-hydroxyacid form [cytosol] <-> lovastatin-hydroxyacid form [endoplasmic reticulum] | several | - | - | -
hydroxylation of lovastatin-hydroxyacid form to 6-beta-hydroxy-lovastatin-acid form | H+ + NADPH + O2 + lovastatin-hydroxyacid form -> H2O + NADP+ + 6'-beta-hydroxy-lovastatin-acid form | endoplasmic reticulum | 1.14.13.-, 1.14.14.1 | ENSPPRG00000010396 or CYP3A132 or CYP3A131 | 15998357
hydroxylation of lovastatin-hydroxyacid form to 6-beta-hydroxy-lovastatin-acid form | H+ + NADPH + O2 + lovastatin-hydroxyacid form -> 2 H2O + NADP+ + 6'-exomethylene-lovastatin-acid form | endoplasmic reticulum | 1.14.13.-, 1.14.14.1 | ENSPPRG00000010396 or CYP3A132 or CYP3A131 | 15998357
efflux of lovastatin lactone by P-gp from the enterocytes into lumen | ATP [cytosol] + H2O [cytosol] + lovastatin lactone form [cytosol] -> ADP [cytosol] + H+ [cytosol] + Pi [cytosol] + lovastatin lactone form [extracellular] | several | 3.6.3.44 | ABCB1 | 20103563
uptake of lovastatin by enterocytes | lovastatin lactone form [extracellular] <-> lovastatin lactone form [cytosol] | several | - | - | 16714062
LVSTitr | lovastatin lactone form [cytosol] <-> lovastatin lactone form [endoplasmic reticulum] | several | - | - | -
oxidation of lovastatin to 3-hydroxy-lovastatin in hepatocytes | H+ + NADPH + O2 + lovastatin lactone form -> H2O + NADP+ + 3''-hydroxy-lovastatin lactone form | endoplasmic reticulum | 1.14.13.-, 1.14.14.1 | ENSPPRG00000010396 or CYP3A132 or CYP3A131 | 1929403, 15998357, 11029845
3HLVSTitr | 3''-hydroxy-lovastatin lactone form [endoplasmic reticulum] <-> 3''-hydroxy-lovastatin lactone form [cytosol] | several | - | - | -
oxidation of lovastatin to 6-beta-hydroxy-lovastatin in hepatocytes | H+ + NADPH + O2 + lovastatin lactone form -> H2O + NADP+ + 6'-beta-hydroxy-lovastatin lactone form | endoplasmic reticulum | 1.14.13.-, 1.14.14.1 | ENSPPRG00000010396 or CYP3A132 or CYP3A131 | 1929403, 15998357, 11029845
oxidation of lovastatin to 6-exomethylene-lovastatin in hepatocytes | H+ + NADPH + O2 + lovastatin lactone form -> 2 H2O + NADP+ + 6'-exomethylene-lovastatin lactone form | endoplasmic reticulum | 1.14.13.-, 1.14.14.1 | ENSPPRG00000010396 or CYP3A132 or CYP3A131 | 1929403, 15998357, 11029845
efflux of midazolam-glucuronide into hepatic vein | Midazolam-glucuronide [cytosol] <-> Midazolam-glucuronide [extracellular] | several | - | - | 18256203, 7199324
uptake of midazolam by enterocytes | Midazolam [extracellular] <-> Midazolam [cytosol] | several | - | - | 17498391
efflux of midazolam by P-gp from the enterocytes into lumen | ATP [cytosol] + H2O [cytosol] + Midazolam [cytosol] -> ADP [cytosol] + H+ [cytosol] + Pi [cytosol] + Midazolam [extracellular] | several | 3.6.3.44 | ABCB1 | 12751631
MDZitr | Midazolam [cytosol] <-> Midazolam [endoplasmic reticulum] | several | - | - | -
MDZGLChr | UDP-glucuronate + Midazolam -> UDP + Midazolam-glucuronide | endoplasmic reticulum | - | - | -
MDZGLCitr | Midazolam-glucuronide [endoplasmic reticulum] <-> Midazolam-glucuronide [cytosol] | several | - | - | -
uptake of tacrolimus by enterocytes | Tacrolimus [extracellular] <-> Tacrolimus [cytosol] | several | - | - | 12676880
efflux of tacrolimus into intestinal lumen by P-gp | ATP [cytosol] + H2O [cytosol] + Tacrolimus [cytosol] -> ADP [cytosol] + H+ [cytosol] + Pi [cytosol] + Tacrolimus [extracellular] | several | - | ABCB1 | 12190331, 12676880
TACRitr | Tacrolimus [cytosol] <-> Tacrolimus [endoplasmic reticulum] | several | - | - | -